A KEGG organism pathway
Organism: Dyadobacter chenhuakuii (Prokaryotes > Bacteria > Bacteroidota > Dyadobacter)
Genes are placed on KEGG's reference pathway by orthology. The organism may not use every step.

[Reaction sequence 1]
(1) Propanoyl-CoA => (S)-Methylmalonyl-CoA. ATP + Propanoyl-CoA + HCO3- <=> ADP + Orthophosphate + (S)-Methylmalonyl-CoA (R01859, EC 6.4.1.3). Catalysed by propionyl-CoA carboxylase beta subunit: NFI80_22605.
(2) (S)-Methylmalonyl-CoA <=> (R)-Methylmalonyl-CoA. (R)-Methylmalonyl-CoA <=> (S)-Methylmalonyl-CoA (R02765, EC 5.1.99.1). Catalysed by methylmalonyl-CoA/ethylmalonyl-CoA epimerase: mce (NFI80_21480).
(3) (R)-Methylmalonyl-CoA <=> Succinyl-CoA (R00833, EC 5.4.99.2). Catalysed by methylmalonyl-CoA mutase: scpA (NFI80_25130).

[Further reactions]
* Propanoyl-CoA <=> Propenoyl-CoA. Electron-transferring flavoprotein + Propanoyl-CoA <=> Reduced electron-transferring flavoprotein + Propenoyl-CoA (R04432, EC 1.3.8.1). Catalysed by butyryl-CoA dehydrogenase: NFI80_22470.
* 3-Oxopropanoate => Acetyl-CoA. 3-Oxopropanoate + CoA + NAD+ <=> Acetyl-CoA + CO2 + NADH + H+ (R00705, EC 1.2.1.18, 1.2.1.27). Catalysed by malonate-semialdehyde dehydrogenase (acetylating) / methylmalonate-semialdehyde dehydrogenase: NFI80_10615.
* 3-Oxopropanoate => Acetyl-CoA. 3-Oxopropanoate + CoA + NADP+ <=> Acetyl-CoA + CO2 + NADPH + H+ (R00706, EC 1.2.1.18). Catalysed by malonate-semialdehyde dehydrogenase (acetylating) / methylmalonate-semialdehyde dehydrogenase: NFI80_10615.
* (Z)-But-2-ene-1,2,3-tricarboxylate <=> (2S,3R)-3-Hydroxybutane-1,2,3-tricarboxylate. (2S,3R)-3-Hydroxybutane-1,2,3-tricarboxylate <=> (Z)-But-2-ene-1,2,3-tricarboxylate + H2O (R04425, EC 4.2.1.99). Catalysed by aconitate hydratase 2 / 2-methylisocitrate dehydratase: NFI80_04875; aconitate hydratase A / 2-methylisocitrate dehydratase: NFI80_04880.
* Propanoyl-CoA <=> Propionyladenylate. Propionyladenylate + CoA <=> AMP + Propanoyl-CoA (R00926, EC 6.2.1.1). Catalysed by acetyl-CoA synthetase: acs (NFI80_12290).
* Propionyladenylate <=> Propanoate. ATP + Propanoate <=> Diphosphate + Propionyladenylate (R01354, EC 6.2.1.1). Catalysed by acetyl-CoA synthetase: acs.
* Propanoyl phosphate <=> Propanoyl-CoA. Propanoyl-CoA + Orthophosphate <=> Propanoyl phosphate + CoA (R00921, EC 2.3.1.8). Catalysed by phosphate acetyltransferase: pta (NFI80_24610).
* Enzyme N6-(dihydrolipoyl)lysine => Enzyme N6-(lipoyl)lysine. Enzyme N6-(dihydrolipoyl)lysine + NAD+ <=> Enzyme N6-(lipoyl)lysine + NADH + H+ (R07618, EC 1.8.1.4). Catalysed by dihydrolipoyl dehydrogenase: lpdA (NFI80_17550).
* Propanoate <=> Propanoyl phosphate. ATP + Propanoate <=> ADP + Propanoyl phosphate (R01353, EC 2.7.2.1). Catalysed by acetate kinase: NFI80_24615.
* Acetyl-CoA => Malonyl-CoA. ATP + Acetyl-CoA + HCO3- <=> ADP + Orthophosphate + Malonyl-CoA (R00742, EC 6.4.1.2). Catalysed by acetyl-CoA carboxylase, biotin carboxylase subunit: accC (NFI80_16725); acetyl-CoA carboxylase carboxyl transferase subunit alpha: NFI80_10885; acetyl-CoA carboxylase carboxyl transferase subunit beta: accD (NFI80_19895); acetyl-CoA carboxylase biotin carboxyl carrier protein: accB (NFI80_16720).
* (S)-Methylmalonate semialdehyde => Propanoyl-CoA. (S)-Methylmalonate semialdehyde + CoA + NAD+ <=> Propanoyl-CoA + CO2 + NADH + H+ (R00935, EC 1.2.1.27). Catalysed by malonate-semialdehyde dehydrogenase (acetylating) / methylmalonate-semialdehyde dehydrogenase: NFI80_10615.
* Succinate <=> Succinyl-CoA. ATP + Succinate + CoA <=> ADP + Orthophosphate + Succinyl-CoA (R00405, EC 6.2.1.5). Catalysed by succinyl-CoA synthetase alpha subunit: sucD (NFI80_22910); succinyl-CoA synthetase beta subunit: sucC (NFI80_23775).

Name of this pathway: Propanoate metabolism - Dyadobacter chenhuakuii
KEGG pathway dyc00640
Class: Metabolism > Carbohydrate metabolism
